Pathway: Peptidoglycan biosynthesis - Vagococcus penaei
KEGG pathway vpi00550
Organism: Vagococcus penaei (Prokaryotes > Bacteria > Bacilli > Vagococcus)
Derived from the reference map by orthology, which does not show that the pathway is active here.
Class: Metabolism > Glycan biosynthesis and metabolism

[Reactions]
* UDP-N-acetyl-alpha-D-glucosamine => UDP-N-acetyl-3-(1-carboxyvinyl)-D-glucosamine. Phosphoenolpyruvate + UDP-N-acetyl-alpha-D-glucosamine <=> UDP-N-acetyl-3-(1-carboxyvinyl)-D-glucosamine + Orthophosphate (R00660, EC 2.5.1.7). Catalysed by UDP-N-acetylglucosamine 1-carboxyvinyltransferase: BW732_03065, BW732_09035.
* UDP-N-acetyl-3-(1-carboxyvinyl)-D-glucosamine => UDP-N-acetylmuramate. UDP-N-acetylmuramate + NAD+ <=> UDP-N-acetyl-3-(1-carboxyvinyl)-D-glucosamine + NADH + H+ (R03191, EC 1.3.1.98). Catalysed by UDP-N-acetylmuramate dehydrogenase: BW732_04890.
* UDP-N-acetylmuramate => UDP-N-acetylmuramoyl-L-alanine. ATP + UDP-N-acetylmuramate + L-Alanine <=> ADP + Orthophosphate + UDP-N-acetylmuramoyl-L-alanine (R03193, EC 6.3.2.8). Catalysed by UDP-N-acetylmuramate--alanine ligase: BW732_00800.
* UDP-N-acetylmuramoyl-L-alanine => UDP-N-acetylmuramoyl-L-alanyl-D-glutamate. ATP + UDP-N-acetylmuramoyl-L-alanine + D-Glutamate <=> ADP + Orthophosphate + UDP-N-acetylmuramoyl-L-alanyl-D-glutamate (R02783, EC 6.3.2.9). Catalysed by UDP-N-acetylmuramoylalanine--D-glutamate ligase: BW732_09395.
* UDP-N-acetylmuramoyl-L-alanyl-gamma-D-glutamyl-L-lysine + D-Alanyl-D-alanine => UDPMurNAc(oyl-L-Ala-D-gamma-Glu-L-Lys-D-Ala-D-Ala). ATP + UDP-N-acetylmuramoyl-L-alanyl-gamma-D-glutamyl-L-lysine + D-Alanyl-D-alanine <=> ADP + Orthophosphate + UDPMurNAc(oyl-L-Ala-D-gamma-Glu-L-Lys-D-Ala-D-Ala) (R04573, EC 6.3.2.10). Catalysed by UDP-N-acetylmuramoyl-tripeptide--D-alanyl-D-alanine ligase: BW732_07355.
* UDPMurNAc(oyl-L-Ala-D-gamma-Glu-L-Lys-D-Ala-D-Ala) + di-trans,poly-cis-Undecaprenyl phosphate => MurAc(oyl-L-Ala-D-gamma-Glu-L-Lys-D-Ala-D-Ala)-diphospho-undecaprenol. UDPMurNAc(oyl-L-Ala-D-gamma-Glu-L-Lys-D-Ala-D-Ala) + di-trans,poly-cis-Undecaprenyl phosphate <=> UMP + MurAc(oyl-L-Ala-D-gamma-Glu-L-Lys-D-Ala-D-Ala)-diphospho-undecaprenol (R05629, EC 2.7.8.13). Catalysed by phospho-N-acetylmuramoyl-pentapeptide-transferase: BW732_09390.
* MurAc(oyl-L-Ala-D-gamma-Glu-L-Lys-D-Ala-D-Ala)-diphospho-undecaprenol => Undecaprenyl-diphospho-N-acetylmuramoyl-(N-acetylglucosamine)-L-alanyl-gamma-D-glutamyl-L-lysyl-D-alanyl-D-alanine. MurAc(oyl-L-Ala-D-gamma-Glu-L-Lys-D-Ala-D-Ala)-diphospho-undecaprenol + UDP-N-acetyl-alpha-D-glucosamine <=> Undecaprenyl-diphospho-N-acetylmuramoyl-(N-acetylglucosamine)-L-alanyl-gamma-D-glutamyl-L-lysyl-D-alanyl-D-alanine + UDP (R05662, EC 2.4.1.227). Catalysed by UDP-N-acetylglucosamine--N-acetylmuramyl-(pentapeptide) pyrophosphoryl-undecaprenol N-acetylglucosamine transferase: BW732_09400.
* Undecaprenyl-diphospho-N-acetylmuramoyl-(N-acetylglucosamine)-L-alanyl-gamma-D-glutamyl-L-lysyl-D-alanyl-D-alanine => Undecaprenyl-diphospho-N-acetylmuramoyl-(N-acetylglucosamine)-L-alanyl-D-isoglutaminyl-L-lysyl-D-alanyl-D-alanine. ATP + Undecaprenyl-diphospho-N-acetylmuramoyl-(N-acetylglucosamine)-L-alanyl-gamma-D-glutamyl-L-lysyl-D-alanyl-D-alanine + Ammonia <=> ADP + Orthophosphate + Undecaprenyl-diphospho-N-acetylmuramoyl-(N-acetylglucosamine)-L-alanyl-D-isoglutaminyl-L-lysyl-D-alanyl-D-alanine (R05030, EC 6.3.5.13). Catalysed by lipid II isoglutaminyl synthase (glutamine-hydrolysing): BW732_02065; lipid II isoglutaminyl synthase (glutamine-hydrolysing): BW732_02060.
* UDP-N-acetylmuramoyl-L-alanyl-D-glutamate => UDP-N-acetylmuramoyl-L-alanyl-gamma-D-glutamyl-meso-2,6-diaminopimelate. ATP + UDP-N-acetylmuramoyl-L-alanyl-D-glutamate + meso-2,6-Diaminoheptanedioate <=> ADP + Orthophosphate + UDP-N-acetylmuramoyl-L-alanyl-gamma-D-glutamyl-meso-2,6-diaminopimelate (R02788, EC 6.3.2.13). Catalysed by UDP-N-acetylmuramoyl-L-alanyl-D-glutamate--2,6-diaminopimelate ligase: BW732_00325.
* UDP-N-acetylmuramoyl-L-alanyl-gamma-D-glutamyl-meso-2,6-diaminopimelate + D-Alanyl-D-alanine => UDP-N-acetylmuramoyl-L-alanyl-D-glutamyl-6-carboxy-L-lysyl-D-alanyl-D-alanine. ATP + UDP-N-acetylmuramoyl-L-alanyl-gamma-D-glutamyl-meso-2,6-diaminopimelate + D-Alanyl-D-alanine <=> ADP + Orthophosphate + UDP-N-acetylmuramoyl-L-alanyl-D-glutamyl-6-carboxy-L-lysyl-D-alanyl-D-alanine (R04617, EC 6.3.2.10). Catalysed by UDP-N-acetylmuramoyl-tripeptide--D-alanyl-D-alanine ligase: BW732_07355.
* UDP-N-acetylmuramoyl-L-alanyl-D-glutamyl-6-carboxy-L-lysyl-D-alanyl-D-alanine + di-trans,poly-cis-Undecaprenyl phosphate => Undecaprenyl-diphospho-N-acetylmuramoyl-L-alanyl-D-glutamyl-meso-2,6-diaminopimeloyl-D-alanyl-D-alanine. UDP-N-acetylmuramoyl-L-alanyl-D-glutamyl-6-carboxy-L-lysyl-D-alanyl-D-alanine + di-trans,poly-cis-Undecaprenyl phosphate <=> UMP + Undecaprenyl-diphospho-N-acetylmuramoyl-L-alanyl-D-glutamyl-meso-2,6-diaminopimeloyl-D-alanyl-D-alanine (R05630, EC 2.7.8.13). Catalysed by phospho-N-acetylmuramoyl-pentapeptide-transferase: BW732_09390.
* Undecaprenyl-diphospho-N-acetylmuramoyl-L-alanyl-D-glutamyl-meso-2,6-diaminopimeloyl-D-alanyl-D-alanine => Undecaprenyl-diphospho-N-acetylmuramoyl-(N-acetylglucosamine)-L-alanyl-D-glutamyl-meso-2,6-diaminopimeloyl-D-alanyl-D-alanine. Undecaprenyl-diphospho-N-acetylmuramoyl-L-alanyl-D-glutamyl-meso-2,6-diaminopimeloyl-D-alanyl-D-alanine + UDP-N-acetyl-alpha-D-glucosamine <=> Undecaprenyl-diphospho-N-acetylmuramoyl-(N-acetylglucosamine)-L-alanyl-D-glutamyl-meso-2,6-diaminopimeloyl-D-alanyl-D-alanine + UDP (R05032, EC 2.4.1.227). Catalysed by UDP-N-acetylglucosamine--N-acetylmuramyl-(pentapeptide) pyrophosphoryl-undecaprenol N-acetylglucosamine transferase: BW732_09400.
* UDP-N-acetyl-3-(1-carboxyvinyl)-D-glucosamine => UDP-N-acetylmuramate. UDP-N-acetylmuramate + NADP+ <=> UDP-N-acetyl-3-(1-carboxyvinyl)-D-glucosamine + NADPH + H+ (R03192, EC 1.3.1.98). Catalysed by UDP-N-acetylmuramate dehydrogenase: BW732_04890.
* D-Alanine <=> D-Alanyl-D-alanine. ATP + 2 D-Alanine <=> ADP + Orthophosphate + D-Alanyl-D-alanine (R01150, EC 6.3.2.4). Catalysed by D-alanine-D-alanine ligase: BW732_07350.
* di-trans,poly-cis-Undecaprenol => di-trans,poly-cis-Undecaprenyl phosphate. ATP + di-trans,poly-cis-Undecaprenol <=> ADP + di-trans,poly-cis-Undecaprenyl phosphate (R05626, EC 2.7.1.66). Catalysed by undecaprenol kinase: BW732_00990.
* trans,trans-Farnesyl diphosphate => di-trans,poly-cis-Undecaprenyl diphosphate. trans,trans-Farnesyl diphosphate + 8 Isopentenyl diphosphate <=> di-trans,poly-cis-Undecaprenyl diphosphate + 8 Diphosphate (R06447, EC 2.5.1.31). Catalysed by undecaprenyl diphosphate synthase: BW732_02530.
* di-trans,poly-cis-Undecaprenyl diphosphate => di-trans,poly-cis-Undecaprenyl phosphate. di-trans,poly-cis-Undecaprenyl diphosphate + H2O <=> di-trans,poly-cis-Undecaprenyl phosphate + Orthophosphate (R05627, EC 3.6.1.27). Catalysed by undecaprenyl-diphosphatase: BW732_02590; undecaprenyl-diphosphatase: BW732_06745.

[Other genes on the map]
* BW732_09620: hypothetical protein [K05366; EC 2.4.99.28, 3.4.16.4]
* BW732_07310: penicillin-binding protein [K12555; EC 2.4.99.28, 3.4.16.4]
* BW732_06340: hypothetical protein [K07258; EC 3.4.16.4]
* BW732_08780: hypothetical protein [K07260; EC 3.4.17.14]
* BW732_10025: hypothetical protein [K03693]
* BW732_02390: hypothetical protein [K00687]
* BW732_09385: hypothetical protein [K12556]
